Organism: Oceanihabitans sediminis. Proteins placed by automatic annotation (unreviewed entries).

Sub-pathway: (S)-dihydroorotate from bicarbonate
Step 1 of 3: carbamoyl-phosphate synthase (glutamine-hydrolyzing) (EC 6.3.5.5); glutaminase (EC 3.5.1.2). Genes: carA (DU428_05695, A0A368P8Z8)
  hydrogencarbonate + L-glutamine + 2 ATP + H2O = carbamoyl phosphate + L-glutamate + 2 ADP + phosphate + 2 H(+) [RHEA:18633]
  L-glutamine + H2O = L-glutamate + NH4(+) [RHEA:15889]
Step 2 of 3: aspartate carbamoyltransferase (EC 2.1.3.2). Genes: pyrB (DU428_11425, A0A368P275)
  carbamoyl phosphate + L-aspartate = N-carbamoyl-L-aspartate + phosphate + H(+) [RHEA:20013]

Sub-pathway: orotate from (S)-dihydroorotate (quinone route)
Step 1 of 1: dihydroorotate dehydrogenase (quinone) (EC 1.3.5.2). Genes: pyrD (DU428_10000, A0A368P5A0)
  (S)-dihydroorotate + a quinone = orotate + a quinol [RHEA:30187]

Sub-pathway: UMP from orotate
Step 1 of 2: orotate phosphoribosyltransferase (EC 2.4.2.10). Genes: pyrE (DU428_09875, A0A368P625)
  orotidine 5'-phosphate + diphosphate = orotate + 5-phospho-alpha-D-ribose 1-diphosphate [RHEA:10380]
Step 2 of 2: orotidine-5'-phosphate decarboxylase (EC 4.1.1.23). Genes: pyrF (DU428_11015, A0A368P364)
  orotidine 5'-phosphate + H(+) = UMP + CO2 [RHEA:11596]

Pathway: UMP biosynthesis via de novo pathway (pyrimidine metabolism) in Oceanihabitans sediminis.
